# Teichoic acid biosynthesis - Candidatus Ruthia magnifica (Calyptogena magnifica)
KEGG pathway rma00552
Organism: Candidatus Ruthia magnifica (Calyptogena magnifica) (Prokaryotes > Bacteria > other Gammaproteobacteria > Ruthturnera)
The steps and any description are KEGG's general ones. This genome's genes are matched to them by orthology.
Class: Metabolism > Glycan biosynthesis and metabolism

[Reactions]
  di-trans,poly-cis-Undecaprenyl diphosphate => di-trans,poly-cis-Undecaprenyl phosphate. di-trans,poly-cis-Undecaprenyl diphosphate + H2O <=> di-trans,poly-cis-Undecaprenyl phosphate + Orthophosphate (R05627, EC 3.6.1.27). Catalysed by undecaprenyl-diphosphatase: Rmag_0439.
  UDP-N-acetyl-alpha-D-glucosamine => UDP-2-acetamido-4-dehydro-2,6-dideoxyglucose. UDP-N-acetyl-alpha-D-glucosamine <=> UDP-2-acetamido-4-dehydro-2,6-dideoxyglucose + H2O (R10266, EC 4.2.1.135). Catalysed by UDP-N-acetylglucosamine 4,6-dehydratase: Rmag_0886.
